A KEGG organism pathway
Organism: Thermococcus guaymasensis (Prokaryotes > Archaea > Methanobacteriota > Thermococcus)
Derived from the reference map by orthology, which does not show that the pathway is active here.

Reactions:
L-Tyrosine <=> 3-(4-Hydroxyphenyl)pyruvate. L-Tyrosine + 2-Oxoglutarate <=> 3-(4-Hydroxyphenyl)pyruvate + L-Glutamate (R00734, EC 2.6.1.1, 2.6.1.9). Catalysed by aspartate aminotransferase: X802_01935; histidinol-phosphate aminotransferase: X802_07600.
L-Tyrosine => Tyramine. L-Tyrosine <=> Tyramine + CO2 (R00736, EC 4.1.1.25). Catalysed by tyrosine decarboxylase / aspartate 1-decarboxylase: X802_04065.

This pathway is Tyrosine metabolism - Thermococcus guaymasensis.
KEGG pathway tgy00350
Class: Metabolism > Amino acid metabolism
